Pentose phosphate pathway in Faucicola osloensis

Class: Carbohydrate degradation. Proteins placed by automatic annotation (unreviewed entries).

Sub-pathway: D-ribose 5-phosphate from D-ribulose 5-phosphate (non-oxidative stage)
Step 1 of 1: ribose-5-phosphate isomerase (EC 5.3.1.6). Genes: rpiA (NCTC10465_01415, A0A378Q9Z8)
  aldehydo-D-ribose 5-phosphate = D-ribulose 5-phosphate [RHEA:14657]

Sub-pathway: D-glyceraldehyde 3-phosphate and beta-D-fructose 6-phosphate from D-ribose 5-phosphate and D-xylulose 5-phosphate (non-oxidative stage)
Step 2 of 3: transaldolase (EC 2.2.1.2). Genes: tal (NCTC10465_01220, A0A378QAD4)
  D-sedoheptulose 7-phosphate + D-glyceraldehyde 3-phosphate = D-erythrose 4-phosphate + beta-D-fructose 6-phosphate [RHEA:17053]
